Organism: Malus domestica
Source: PlantRegMap (part 2 of 3)
Method: promoter scan with the factor's binding motif, no further support

Genes with the motif in their promoter, continued:
MDP0000222708, MDP0000222744, MDP0000222803, MDP0000222924, MDP0000223038, MDP0000223072, MDP0000223153, MDP0000223243, MDP0000223251, MDP0000223423, MDP0000223486, MDP0000223990, MDP0000224125, MDP0000224162, MDP0000224169, MDP0000224176, MDP0000224315, MDP0000224339, MDP0000224390, MDP0000224417, MDP0000224484, MDP0000224489, MDP0000224509, MDP0000224531, MDP0000224544,
MDP0000224607, MDP0000224630, MDP0000224635, MDP0000224677, MDP0000224812, MDP0000224830, MDP0000224859, MDP0000224875, MDP0000224891, MDP0000224968, MDP0000225033, MDP0000225094, MDP0000225163, MDP0000225180, MDP0000225183, MDP0000225190, MDP0000225251, MDP0000225393, MDP0000225483, MDP0000225547, MDP0000225557, MDP0000225672, MDP0000225680, MDP0000225683, MDP0000225820,
MDP0000225839, MDP0000225995, MDP0000226063, MDP0000226112, MDP0000226194, MDP0000226223, MDP0000226451, MDP0000226755, MDP0000226759, MDP0000226786, MDP0000226868, MDP0000227076, MDP0000227189, MDP0000227210, MDP0000227346, MDP0000227429, MDP0000227455, MDP0000227626, MDP0000227849, MDP0000227872, MDP0000227943, MDP0000228065, MDP0000228225, MDP0000228271, MDP0000228282,
MDP0000228406, MDP0000228424, MDP0000228483, MDP0000228549, MDP0000228611, MDP0000228645, MDP0000228658, MDP0000228713, MDP0000228730, MDP0000228738, MDP0000229001, MDP0000229072, MDP0000229381, MDP0000229405, MDP0000229596, MDP0000229641, MDP0000229876, MDP0000229908, MDP0000229910, MDP0000230030, MDP0000230140, MDP0000230169, MDP0000230240, MDP0000230258, MDP0000230268,
MDP0000230269, MDP0000230300, MDP0000230308, MDP0000230390, MDP0000230429, MDP0000230482, MDP0000230489, MDP0000230506, MDP0000230606, MDP0000230636, MDP0000230664, MDP0000230688, MDP0000230697, MDP0000230799, MDP0000230808, MDP0000230855, MDP0000230868, MDP0000230991, MDP0000231031, MDP0000231092, MDP0000231146, MDP0000231147, MDP0000231153, MDP0000231176, MDP0000231179,
MDP0000231246, MDP0000231283, MDP0000231318, MDP0000231385, MDP0000231392, MDP0000231417, MDP0000231418, MDP0000231459, MDP0000231490, MDP0000231545, MDP0000231604, MDP0000231620, MDP0000231668, MDP0000231671, MDP0000231718, MDP0000231722, MDP0000231783, MDP0000231826, MDP0000231890, MDP0000231923, MDP0000231945, MDP0000231967, MDP0000232025, MDP0000232035, MDP0000232058,
MDP0000232101, MDP0000232179, MDP0000232306, MDP0000232307, MDP0000232309, MDP0000232344, MDP0000232350, MDP0000232445, MDP0000232453, MDP0000232523, MDP0000232586, MDP0000232623, MDP0000232655, MDP0000232713, MDP0000232774, MDP0000232797, MDP0000232803, MDP0000232805, MDP0000232807, MDP0000232855, MDP0000232865, MDP0000232997, MDP0000233021, MDP0000233037, MDP0000233099,
MDP0000233141, MDP0000233149, MDP0000233150, MDP0000233229, MDP0000233292, MDP0000233460, MDP0000233499, MDP0000233502, MDP0000233619, MDP0000233651, MDP0000233682, MDP0000233737, MDP0000233751, MDP0000233893, MDP0000234006, MDP0000234078, MDP0000234123, MDP0000234147, MDP0000234203, MDP0000234215, MDP0000234244, MDP0000234266, MDP0000234390, MDP0000234440, MDP0000234464,
MDP0000234501, MDP0000234528, MDP0000234595, MDP0000234641, MDP0000234735, MDP0000234830, MDP0000234852, MDP0000234914, MDP0000234983, MDP0000234989, MDP0000235102, MDP0000235104, MDP0000235118, MDP0000235119, MDP0000235230, MDP0000235270, MDP0000235386, MDP0000235548, MDP0000235586, MDP0000235597, MDP0000235602, MDP0000235606, MDP0000235613, MDP0000235621, MDP0000235661,
MDP0000235711, MDP0000235721, MDP0000235722, MDP0000235752, MDP0000235793, MDP0000235930, MDP0000235932, MDP0000235957, MDP0000236306, MDP0000236311, MDP0000236317, MDP0000236325, MDP0000236328, MDP0000236361, MDP0000236501, MDP0000236557, MDP0000236575, MDP0000236607, MDP0000236635, MDP0000236656, MDP0000236773, MDP0000236778, MDP0000236798, MDP0000236849, MDP0000236922,
MDP0000236942, MDP0000237000, MDP0000237113, MDP0000237272, MDP0000237304, MDP0000237398, MDP0000237405, MDP0000237498, MDP0000237536, MDP0000237553, MDP0000237668, MDP0000237742, MDP0000237772, MDP0000237793, MDP0000237850, MDP0000237955, MDP0000237977, MDP0000237978, MDP0000238072, MDP0000238099, MDP0000238119, MDP0000238462, MDP0000238674, MDP0000238683, MDP0000238689,
MDP0000238729, MDP0000238754, MDP0000238857, MDP0000238942, MDP0000238943, MDP0000238976, MDP0000239067, MDP0000239152, MDP0000239170, MDP0000239405, MDP0000239443, MDP0000239496, MDP0000239503, MDP0000239602, MDP0000239617, MDP0000239939, MDP0000239956, MDP0000240079, MDP0000240117, MDP0000240138, MDP0000240160, MDP0000240165, MDP0000240192, MDP0000240256, MDP0000240313,
MDP0000240315, MDP0000240321, MDP0000240390, MDP0000240422, MDP0000240496, MDP0000240534, MDP0000240539, MDP0000240556, MDP0000240599, MDP0000240624, MDP0000240673, MDP0000240723, MDP0000240744, MDP0000240766, MDP0000240778, MDP0000240852, MDP0000240889, MDP0000240913, MDP0000240930, MDP0000240984, MDP0000241086, MDP0000241199, MDP0000241255, MDP0000241271, MDP0000241291,
MDP0000241347, MDP0000241389, MDP0000241444, MDP0000241540, MDP0000241792, MDP0000241823, MDP0000241967, MDP0000242152, MDP0000242193, MDP0000242235, MDP0000242239, MDP0000242241, MDP0000242267, MDP0000242314, MDP0000242411, MDP0000242423, MDP0000242456, MDP0000242500, MDP0000242528, MDP0000242591, MDP0000242596, MDP0000242685, MDP0000242816, MDP0000242848, MDP0000242986,
MDP0000243102, MDP0000243156, MDP0000243164, MDP0000243222, MDP0000243224, MDP0000243227, MDP0000243393, MDP0000243419, MDP0000243482, MDP0000243502, MDP0000243505, MDP0000243529, MDP0000243549, MDP0000243559, MDP0000243587, MDP0000243618, MDP0000243651, MDP0000243685, MDP0000243858, MDP0000243873, MDP0000243946, MDP0000243995, MDP0000244000, MDP0000244230, MDP0000244250,
MDP0000244422, MDP0000244424, MDP0000244495, MDP0000244543, MDP0000244612, MDP0000244793, MDP0000244824, MDP0000244851, MDP0000244857, MDP0000244931, MDP0000244982, MDP0000244986, MDP0000245016, MDP0000245017, MDP0000245105, MDP0000245208, MDP0000245209, MDP0000245257, MDP0000245325, MDP0000245330, MDP0000245413, MDP0000245451, MDP0000245467, MDP0000245551, MDP0000245553,
MDP0000245560, MDP0000245567, MDP0000245600, MDP0000245640, MDP0000245659, MDP0000245722, MDP0000245747, MDP0000245975, MDP0000246033, MDP0000246116, MDP0000246192, MDP0000246803, MDP0000246894, MDP0000246902, MDP0000246935, MDP0000246967, MDP0000247006, MDP0000247050, MDP0000247088, MDP0000247100, MDP0000247204, MDP0000247249, MDP0000247287, MDP0000247372, MDP0000247531,
MDP0000247562, MDP0000247649, MDP0000247840, MDP0000247842, MDP0000247878, MDP0000248098, MDP0000248170, MDP0000248176, MDP0000248261, MDP0000248399, MDP0000248409, MDP0000248430, MDP0000248470, MDP0000248531, MDP0000248549, MDP0000248721, MDP0000248765, MDP0000248773, MDP0000248777, MDP0000248806, MDP0000248808, MDP0000249034, MDP0000249045, MDP0000249107, MDP0000249111,
MDP0000249125, MDP0000249171, MDP0000249192, MDP0000249250, MDP0000249258, MDP0000249260, MDP0000249275, MDP0000249278, MDP0000249285, MDP0000249310, MDP0000249377, MDP0000249424, MDP0000249521, MDP0000249582, MDP0000250026, MDP0000250081, MDP0000250093, MDP0000250102, MDP0000250118, MDP0000250124, MDP0000250138, MDP0000250157, MDP0000250214, MDP0000250217, MDP0000250224,
MDP0000250245, MDP0000250254, MDP0000250257, MDP0000250361, MDP0000250386, MDP0000250399, MDP0000250482, MDP0000250529, MDP0000250547, MDP0000250568, MDP0000250629, MDP0000250657, MDP0000250672, MDP0000250688, MDP0000250689, MDP0000250722, MDP0000250856, MDP0000250862, MDP0000250871, MDP0000250917, MDP0000250954, MDP0000250964, MDP0000251022, MDP0000251070, MDP0000251137,
MDP0000251139, MDP0000251161, MDP0000251173, MDP0000251253, MDP0000251264, MDP0000251447, MDP0000251454, MDP0000251508, MDP0000251516, MDP0000251546, MDP0000251560, MDP0000251594, MDP0000251701, MDP0000251846, MDP0000251923, MDP0000251934, MDP0000251957, MDP0000251966, MDP0000251967, MDP0000251983, MDP0000252034, MDP0000252042, MDP0000252047, MDP0000252048, MDP0000252099,
MDP0000252130, MDP0000252152, MDP0000252164, MDP0000252168, MDP0000252171, MDP0000252209, MDP0000252254, MDP0000252256, MDP0000252362, MDP0000252372, MDP0000252438, MDP0000252635, MDP0000252706, MDP0000252746, MDP0000252873, MDP0000252884, MDP0000252992, MDP0000253113, MDP0000253201, MDP0000253214, MDP0000253221, MDP0000253224, MDP0000253264, MDP0000253306, MDP0000253362,
MDP0000253371, MDP0000253399, MDP0000253406, MDP0000253438, MDP0000253466, MDP0000253547, MDP0000253616, MDP0000253620, MDP0000253623, MDP0000253640, MDP0000253666, MDP0000253708, MDP0000253709, MDP0000253721, MDP0000253781, MDP0000253802, MDP0000253860, MDP0000253886, MDP0000253900, MDP0000253952, MDP0000253997, MDP0000254058, MDP0000254069, MDP0000254197, MDP0000254208,
MDP0000254255, MDP0000254258, MDP0000254311, MDP0000254345, MDP0000254356, MDP0000254412, MDP0000254415, MDP0000254462, MDP0000254554, MDP0000254571, MDP0000254781, MDP0000254851, MDP0000254861, MDP0000255053, MDP0000255267, MDP0000255375, MDP0000255423, MDP0000255503, MDP0000255530, MDP0000255571, MDP0000255617, MDP0000255694, MDP0000255696, MDP0000255796, MDP0000255882,
MDP0000255883, MDP0000255887, MDP0000255900, MDP0000255931, MDP0000255932, MDP0000255970, MDP0000255994, MDP0000256006, MDP0000256027, MDP0000256055, MDP0000256057, MDP0000256162, MDP0000256171, MDP0000256191, MDP0000256194, MDP0000256210, MDP0000256231, MDP0000256276, MDP0000256463, MDP0000256464, MDP0000256481, MDP0000256484, MDP0000256492, MDP0000256587, MDP0000256593,
MDP0000256631, MDP0000256668, MDP0000256726, MDP0000256797, MDP0000256894, MDP0000256949, MDP0000256989, MDP0000257015, MDP0000257019, MDP0000257091, MDP0000257140, MDP0000257200, MDP0000257232, MDP0000257271, MDP0000257298, MDP0000257309, MDP0000257313, MDP0000257382, MDP0000257467, MDP0000257471, MDP0000257485, MDP0000257668, MDP0000257671, MDP0000257674, MDP0000257676,
MDP0000257732, MDP0000257775, MDP0000257808, MDP0000257937, MDP0000258032, MDP0000258080, MDP0000258129, MDP0000258145, MDP0000258167, MDP0000258197, MDP0000258205, MDP0000258391, MDP0000258402, MDP0000258414, MDP0000258417, MDP0000258542, MDP0000258566, MDP0000258572, MDP0000258585, MDP0000258604, MDP0000258605, MDP0000258644, MDP0000258693, MDP0000258694, MDP0000258737,
MDP0000258751, MDP0000258780, MDP0000258862, MDP0000258904, MDP0000258953, MDP0000258977, MDP0000258980, MDP0000259059, MDP0000259076, MDP0000259112, MDP0000259153, MDP0000259176, MDP0000259187, MDP0000259205, MDP0000259231, MDP0000259250, MDP0000259253, MDP0000259254, MDP0000259314, MDP0000259453, MDP0000259640, MDP0000259786, MDP0000259798, MDP0000259849, MDP0000259866,
MDP0000259940, MDP0000259991, MDP0000259993, MDP0000260056, MDP0000260287, MDP0000260294, MDP0000260328, MDP0000260354, MDP0000260367, MDP0000260373, MDP0000260375, MDP0000260400, MDP0000260408, MDP0000260423, MDP0000260541, MDP0000260561, MDP0000260698, MDP0000260705, MDP0000260722, MDP0000260735, MDP0000260875, MDP0000260962, MDP0000260981, MDP0000261159, MDP0000261184,
MDP0000261327, MDP0000261331, MDP0000261377, MDP0000261439, MDP0000261548, MDP0000261625, MDP0000261638, MDP0000261707, MDP0000261821, MDP0000261822, MDP0000261842, MDP0000261857, MDP0000261954, MDP0000261979, MDP0000262005, MDP0000262098, MDP0000262210, MDP0000262289, MDP0000262301, MDP0000262367, MDP0000262412, MDP0000262473, MDP0000262534, MDP0000262555, MDP0000262625,
MDP0000262628, MDP0000262639, MDP0000262642, MDP0000262664, MDP0000262667, MDP0000262685, MDP0000262720, MDP0000262721, MDP0000262752, MDP0000262759, MDP0000262811, MDP0000262955, MDP0000263016, MDP0000263060, MDP0000263076, MDP0000263128, MDP0000263145, MDP0000263151, MDP0000263170, MDP0000263180, MDP0000263183, MDP0000263287, MDP0000263404, MDP0000263431, MDP0000263576,
MDP0000263654, MDP0000263659, MDP0000263703, MDP0000263712, MDP0000263713, MDP0000263823, MDP0000263835, MDP0000263882, MDP0000263999, MDP0000264060, MDP0000264063, MDP0000264098, MDP0000264109, MDP0000264119, MDP0000264271, MDP0000264329, MDP0000264409, MDP0000264412, MDP0000264424, MDP0000264429, MDP0000264457, MDP0000264506, MDP0000264541, MDP0000264604, MDP0000264661,
MDP0000264722, MDP0000264749, MDP0000264759, MDP0000264773, MDP0000264793, MDP0000264834, MDP0000264843, MDP0000264868, MDP0000264879, MDP0000264884, MDP0000265007, MDP0000265046, MDP0000265089, MDP0000265155, MDP0000265189, MDP0000265214, MDP0000265233, MDP0000265271, MDP0000265366, MDP0000265371, MDP0000265389, MDP0000265404, MDP0000265468, MDP0000265483, MDP0000265560,
MDP0000265571, MDP0000265719, MDP0000265728, MDP0000265733, MDP0000265765, MDP0000265782, MDP0000265846, MDP0000265868, MDP0000265940, MDP0000265949, MDP0000265989, MDP0000266079, MDP0000266102, MDP0000266270, MDP0000266271, MDP0000266274, MDP0000266286, MDP0000266288, MDP0000266305, MDP0000266314, MDP0000266343, MDP0000266371, MDP0000266406, MDP0000266423, MDP0000266448,
MDP0000266454, MDP0000266476, MDP0000266515, MDP0000266531, MDP0000266765, MDP0000266773, MDP0000266815, MDP0000267123, MDP0000267131, MDP0000267155, MDP0000267184, MDP0000267428, MDP0000267451, MDP0000267478, MDP0000267550, MDP0000267580, MDP0000267592, MDP0000267615, MDP0000267637, MDP0000267648, MDP0000267664, MDP0000267676, MDP0000267682, MDP0000267778, MDP0000267886,
MDP0000267919, MDP0000268039, MDP0000268076, MDP0000268208, MDP0000268221, MDP0000268258, MDP0000268300, MDP0000268332, MDP0000268388, MDP0000268401, MDP0000268468, MDP0000268525, MDP0000268534, MDP0000268602, MDP0000268649, MDP0000268690, MDP0000268731, MDP0000268869, MDP0000268909, MDP0000268936, MDP0000268980, MDP0000269091, MDP0000269100, MDP0000269204, MDP0000269295,
MDP0000269334, MDP0000269403, MDP0000269414, MDP0000269476, MDP0000269498, MDP0000269607, MDP0000269687, MDP0000269694, MDP0000269740, MDP0000269746, MDP0000269865, MDP0000269890, MDP0000269923, MDP0000269950, MDP0000269988, MDP0000270046, MDP0000270083, MDP0000270146, MDP0000270204, MDP0000270349, MDP0000270365, MDP0000270398, MDP0000270446, MDP0000270449, MDP0000270524,
MDP0000270644, MDP0000270651, MDP0000270712, MDP0000270759, MDP0000270789, MDP0000270825, MDP0000270854, MDP0000270929, MDP0000270930, MDP0000270931, MDP0000270932, MDP0000271126, MDP0000271173, MDP0000271269, MDP0000271372, MDP0000271500, MDP0000271556, MDP0000271579, MDP0000271593, MDP0000271666, MDP0000271685, MDP0000271690, MDP0000271694, MDP0000271764, MDP0000271766,
MDP0000271887, MDP0000271897, MDP0000272026, MDP0000272108, MDP0000272168, MDP0000272235, MDP0000272396, MDP0000272409, MDP0000272426, MDP0000272492, MDP0000272525, MDP0000272631, MDP0000272716, MDP0000272752, MDP0000272874, MDP0000272906, MDP0000272947, MDP0000273001, MDP0000273070, MDP0000273079, MDP0000273104, MDP0000273225, MDP0000273230, MDP0000273242, MDP0000273436,
MDP0000273484, MDP0000273574, MDP0000273828, MDP0000273856, MDP0000273872, MDP0000273948, MDP0000273960, MDP0000273964, MDP0000274003, MDP0000274030, MDP0000274031, MDP0000274035, MDP0000274039, MDP0000274062, MDP0000274063, MDP0000274084, MDP0000274260, MDP0000274322, MDP0000274362, MDP0000274435, MDP0000274473, MDP0000274495, MDP0000274501, MDP0000274522, MDP0000274560,
MDP0000274634, MDP0000274670, MDP0000274797, MDP0000274850, MDP0000274864, MDP0000274866, MDP0000274901, MDP0000274920, MDP0000274981, MDP0000274988, MDP0000275000, MDP0000275013, MDP0000275042, MDP0000275088, MDP0000275151, MDP0000275177, MDP0000275314, MDP0000275412, MDP0000275415, MDP0000275503, MDP0000275704, MDP0000275713, MDP0000275723, MDP0000275751, MDP0000275765,
MDP0000275840, MDP0000275865, MDP0000275997, MDP0000276026, MDP0000276120, MDP0000276227, MDP0000276307, MDP0000276319, MDP0000276327, MDP0000276411, MDP0000276459, MDP0000276738, MDP0000276749, MDP0000276763, MDP0000276802, MDP0000276889, MDP0000276970, MDP0000277027, MDP0000277055, MDP0000277070, MDP0000277088, MDP0000277095, MDP0000277099, MDP0000277242, MDP0000277383,
MDP0000277499, MDP0000277527, MDP0000277562, MDP0000277640, MDP0000277672, MDP0000277733, MDP0000277775, MDP0000277776, MDP0000277780, MDP0000277791, MDP0000277815, MDP0000277822, MDP0000277836, MDP0000277869, MDP0000277912, MDP0000277967, MDP0000278218, MDP0000278224, MDP0000278359, MDP0000278395, MDP0000278433, MDP0000278543, MDP0000278555, MDP0000278575, MDP0000278580,
MDP0000278633, MDP0000278714, MDP0000278716, MDP0000278726, MDP0000278731, MDP0000278764, MDP0000278837, MDP0000278885, MDP0000278941, MDP0000278959, MDP0000278963, MDP0000279048, MDP0000279102, MDP0000279104, MDP0000279162, MDP0000279182, MDP0000279204, MDP0000279256, MDP0000279281, MDP0000279299, MDP0000279300, MDP0000279409, MDP0000279572, MDP0000279583, MDP0000279619,
MDP0000279648, MDP0000279689, MDP0000279715, MDP0000279776, MDP0000279807, MDP0000279809, MDP0000279862, MDP0000279943, MDP0000280036, MDP0000280086, MDP0000280185, MDP0000280252, MDP0000280299, MDP0000280351, MDP0000280385, MDP0000280415, MDP0000280416, MDP0000280442, MDP0000280505, MDP0000280508, MDP0000280551, MDP0000280574, MDP0000280591, MDP0000280673, MDP0000280820,
MDP0000280865, MDP0000280877, MDP0000281059, MDP0000281065, MDP0000281079, MDP0000281154, MDP0000281173, MDP0000281232, MDP0000281296, MDP0000281397, MDP0000281427, MDP0000281445, MDP0000281451, MDP0000281481, MDP0000281501, MDP0000281672, MDP0000281695, MDP0000281698, MDP0000281717, MDP0000281765, MDP0000281786, MDP0000281828, MDP0000281888, MDP0000281928, MDP0000282006,
MDP0000282029, MDP0000282032, MDP0000282064, MDP0000282183, MDP0000282278, MDP0000282341, MDP0000282414, MDP0000282421, MDP0000282545, MDP0000282556, MDP0000282658, MDP0000282687, MDP0000282752, MDP0000282760, MDP0000282828, MDP0000282848, MDP0000282894, MDP0000282906, MDP0000282921, MDP0000282946, MDP0000282976, MDP0000283038, MDP0000283089, MDP0000283097, MDP0000283129,
MDP0000283213, MDP0000283359, MDP0000283377, MDP0000283400, MDP0000283466, MDP0000283500, MDP0000283534, MDP0000283542, MDP0000283556, MDP0000283559, MDP0000283595, MDP0000283684, MDP0000283735, MDP0000283985, MDP0000284049, MDP0000284139, MDP0000284187, MDP0000284211, MDP0000284213, MDP0000284252, MDP0000284257, MDP0000284488, MDP0000284531, MDP0000284572, MDP0000284624,
MDP0000284750, MDP0000284812, MDP0000285046, MDP0000285119, MDP0000285175, MDP0000285282, MDP0000285285, MDP0000285587, MDP0000285617, MDP0000285628, MDP0000285729, MDP0000285880, MDP0000285955, MDP0000286203, MDP0000286271, MDP0000286298, MDP0000286340, MDP0000286350, MDP0000286416, MDP0000286448, MDP0000286456, MDP0000286465, MDP0000286528, MDP0000286554, MDP0000286576,
MDP0000286578, MDP0000286646, MDP0000286665, MDP0000286762, MDP0000286791, MDP0000286821, MDP0000286828, MDP0000286848, MDP0000286851, MDP0000286854, MDP0000286927, MDP0000286939, MDP0000286949, MDP0000286961, MDP0000287109, MDP0000287146, MDP0000287183, MDP0000287293, MDP0000287566, MDP0000287680, MDP0000287757, MDP0000287764, MDP0000287839, MDP0000287857, MDP0000287905,
MDP0000288010, MDP0000288014, MDP0000288128, MDP0000288146, MDP0000288192, MDP0000288210, MDP0000288215, MDP0000288253, MDP0000288311, MDP0000288378, MDP0000288401, MDP0000288413, MDP0000288584, MDP0000288637, MDP0000288641, MDP0000288678, MDP0000288728, MDP0000288897, MDP0000288906, MDP0000289008, MDP0000289018, MDP0000289026, MDP0000289042, MDP0000289043, MDP0000289061,
MDP0000289236, MDP0000289556, MDP0000289855, MDP0000289918, MDP0000290004, MDP0000290090, MDP0000290113, MDP0000290200, MDP0000290219, MDP0000290272, MDP0000290291, MDP0000290365, MDP0000290378, MDP0000290380, MDP0000290457, MDP0000290496, MDP0000290504, MDP0000290646, MDP0000290690, MDP0000290698, MDP0000290726, MDP0000290884, MDP0000290935, MDP0000290951, MDP0000290964,
MDP0000290990, MDP0000291164, MDP0000291268, MDP0000291334, MDP0000291399, MDP0000291419, MDP0000291509, MDP0000291545, MDP0000291733, MDP0000291802, MDP0000291818, MDP0000291910, MDP0000291986, MDP0000292136, MDP0000292187, MDP0000292221, MDP0000292272, MDP0000292287, MDP0000292319, MDP0000292349, MDP0000292425, MDP0000292462, MDP0000292484, MDP0000292494, MDP0000292529,
MDP0000292537, MDP0000292543, MDP0000292743, MDP0000292816, MDP0000292846, MDP0000292886, MDP0000292892, MDP0000292917, MDP0000292921, MDP0000292954, MDP0000293002, MDP0000293008, MDP0000293019, MDP0000293033, MDP0000293049, MDP0000293059, MDP0000293078, MDP0000293097, MDP0000293122, MDP0000293156, MDP0000293164, MDP0000293203, MDP0000293214, MDP0000293241, MDP0000293317,
MDP0000293324, MDP0000293347, MDP0000293395, MDP0000293451, MDP0000293456, MDP0000293582, MDP0000293613, MDP0000293711, MDP0000293754, MDP0000293856, MDP0000293857, MDP0000293898, MDP0000293923, MDP0000294004, MDP0000294096, MDP0000294108, MDP0000294110, MDP0000294124, MDP0000294250, MDP0000294329, MDP0000294381, MDP0000294395, MDP0000294396, MDP0000294407, MDP0000294430,
MDP0000294559, MDP0000294594, MDP0000294630, MDP0000294665, MDP0000294667, MDP0000294668, MDP0000294700, MDP0000294759, MDP0000294813, MDP0000294836, MDP0000294856, MDP0000295072, MDP0000295137, MDP0000295145, MDP0000295195, MDP0000295223, MDP0000295231, MDP0000295258, MDP0000295325, MDP0000295443, MDP0000295593, MDP0000295604, MDP0000295688, MDP0000295739, MDP0000295781,
MDP0000295841, MDP0000295848, MDP0000295921, MDP0000295964, MDP0000296057, MDP0000296061, MDP0000296078, MDP0000296109, MDP0000296304, MDP0000296334, MDP0000296357, MDP0000296364, MDP0000296372, MDP0000296383, MDP0000296541, MDP0000296545, MDP0000296565, MDP0000296569, MDP0000296619, MDP0000296681, MDP0000296712, MDP0000296716, MDP0000296727, MDP0000296747, MDP0000296782,
MDP0000296847, MDP0000296866, MDP0000296871, MDP0000296890, MDP0000296964, MDP0000297011, MDP0000297044, MDP0000297073, MDP0000297105, MDP0000297159, MDP0000297189, MDP0000297283, MDP0000297448, MDP0000297456, MDP0000297459, MDP0000297586, MDP0000297587, MDP0000297606, MDP0000297622, MDP0000297634, MDP0000297702, MDP0000297771, MDP0000297803, MDP0000297818, MDP0000297821,
MDP0000297892, MDP0000297903, MDP0000298017, MDP0000298074, MDP0000298110, MDP0000298156, MDP0000298200, MDP0000298240, MDP0000298244, MDP0000298333, MDP0000298345, MDP0000298546, MDP0000298557, MDP0000298587, MDP0000298711, MDP0000298778, MDP0000298783, MDP0000298990, MDP0000299112, MDP0000299118, MDP0000299239, MDP0000299245, MDP0000299333, MDP0000299445, MDP0000299465,
MDP0000299519, MDP0000299669, MDP0000299795, MDP0000299826, MDP0000299828, MDP0000299860, MDP0000299890, MDP0000299981, MDP0000300101, MDP0000300149, MDP0000300218, MDP0000300361, MDP0000300363, MDP0000300384, MDP0000300397, MDP0000300400, MDP0000300444, MDP0000300456, MDP0000300491, MDP0000300492, MDP0000300496, MDP0000300519, MDP0000300532, MDP0000300617, MDP0000300648,
MDP0000300658, MDP0000300667, MDP0000300726, MDP0000300751, MDP0000300820, MDP0000300919, MDP0000300953, MDP0000300955, MDP0000300987, MDP0000301034, MDP0000301101, MDP0000301135, MDP0000301139, MDP0000301199, MDP0000301262, MDP0000301405, MDP0000301516, MDP0000301638, MDP0000301639, MDP0000301666, MDP0000301743, MDP0000301813, MDP0000301909, MDP0000301925, MDP0000301950,
MDP0000301987, MDP0000302073, MDP0000302114, MDP0000302120, MDP0000302151, MDP0000302198, MDP0000302216, MDP0000302246, MDP0000302506, MDP0000302513, MDP0000302701, MDP0000302754, MDP0000302858, MDP0000302995, MDP0000303054, MDP0000303078, MDP0000303112, MDP0000303178, MDP0000303249, MDP0000303254, MDP0000303260, MDP0000303280, MDP0000303283, MDP0000303363, MDP0000303387,
MDP0000303395, MDP0000303420, MDP0000303431, MDP0000303455, MDP0000303499, MDP0000303579, MDP0000303619, MDP0000303625, MDP0000303653, MDP0000303737, MDP0000303971, MDP0000304124, MDP0000304216, MDP0000304298, MDP0000304340, MDP0000304346, MDP0000304374, MDP0000304468, MDP0000304469, MDP0000304527, MDP0000304632, MDP0000304771, MDP0000304795, MDP0000304843, MDP0000305034,
MDP0000305209, MDP0000305210, MDP0000305272, MDP0000305295, MDP0000305441, MDP0000305558, MDP0000305617, MDP0000305676, MDP0000305772, MDP0000305859, MDP0000305861, MDP0000305964, MDP0000306185, MDP0000306344, MDP0000306426, MDP0000306556, MDP0000306572, MDP0000306578, MDP0000306656, MDP0000306669, MDP0000306673, MDP0000306680, MDP0000306712, MDP0000306733, MDP0000306773,
MDP0000306801, MDP0000306867, MDP0000306900, MDP0000306907, MDP0000306913, MDP0000306976, MDP0000306980, MDP0000307134, MDP0000307175, MDP0000307410, MDP0000307451, MDP0000307569, MDP0000307578, MDP0000307634, MDP0000307703, MDP0000307780, MDP0000307809, MDP0000307833, MDP0000307957, MDP0000307975, MDP0000308048, MDP0000308069, MDP0000308157, MDP0000308165, MDP0000308194,
MDP0000308219, MDP0000308222, MDP0000308262, MDP0000308284, MDP0000308304, MDP0000308403, MDP0000308433, MDP0000308517, MDP0000308523, MDP0000308536, MDP0000308617, MDP0000308711, MDP0000308822, MDP0000308837, MDP0000308938, MDP0000309051, MDP0000309129, MDP0000309145, MDP0000309160, MDP0000309291, MDP0000309410, MDP0000309512, MDP0000309673, MDP0000309677, MDP0000309772,
MDP0000309776, MDP0000309805, MDP0000309960, MDP0000309999, MDP0000310038, MDP0000310109, MDP0000310113, MDP0000310376, MDP0000310430, MDP0000310475, MDP0000310520, MDP0000310542, MDP0000310615, MDP0000310700, MDP0000310867, MDP0000310875, MDP0000310940, MDP0000310992, MDP0000311033, MDP0000311041, MDP0000311043, MDP0000311067, MDP0000311255, MDP0000311284, MDP0000311287,
MDP0000311320, MDP0000311341, MDP0000311381, MDP0000311434, MDP0000311435, MDP0000311558, MDP0000311594, MDP0000311632, MDP0000311698, MDP0000311705, MDP0000311711, MDP0000311835, MDP0000311848, MDP0000311885, MDP0000311911, MDP0000311934, MDP0000311964, MDP0000312016, MDP0000312032, MDP0000312090, MDP0000312093, MDP0000312162, MDP0000312312, MDP0000312335, MDP0000312415,
MDP0000312563, MDP0000312564, MDP0000312578, MDP0000312604, MDP0000312626, MDP0000312748, MDP0000312751, MDP0000312875, MDP0000312928, MDP0000312973, MDP0000313066, MDP0000313171, MDP0000313224, MDP0000313248, MDP0000313341, MDP0000313374, MDP0000313380, MDP0000313439, MDP0000313506, MDP0000313525, MDP0000313559, MDP0000313605, MDP0000313727, MDP0000313729, MDP0000313787,
MDP0000313839, MDP0000313843, MDP0000313925, MDP0000313984, MDP0000314008, MDP0000314009, MDP0000314031, MDP0000314043, MDP0000314074, MDP0000314156, MDP0000314158, MDP0000314267, MDP0000314303, MDP0000314369, MDP0000314407, MDP0000314518, MDP0000314562, MDP0000314575, MDP0000314606, MDP0000314620, MDP0000314627, MDP0000314716, MDP0000314729, MDP0000314792, MDP0000314811,
MDP0000314836, MDP0000314866, MDP0000314917, MDP0000314921, MDP0000314954, MDP0000315175, MDP0000315176, MDP0000315197, MDP0000315206, MDP0000315217, MDP0000315259, MDP0000315280, MDP0000315335, MDP0000315361, MDP0000315417, MDP0000315537, MDP0000315677, MDP0000315694, MDP0000315705, MDP0000315706, MDP0000315733, MDP0000315743, MDP0000316000, MDP0000316002, MDP0000316069,
MDP0000316085, MDP0000316192, MDP0000316238, MDP0000316345, MDP0000316379, MDP0000316383, MDP0000316397, MDP0000316513, MDP0000316606, MDP0000316607, MDP0000317078, MDP0000317313, MDP0000317457, MDP0000317464, MDP0000317523, MDP0000317594, MDP0000317660, MDP0000317667, MDP0000317779, MDP0000317920, MDP0000317932, MDP0000317977, MDP0000318130, MDP0000318233, MDP0000318252,
MDP0000318276, MDP0000318431, MDP0000318499, MDP0000318546, MDP0000318683, MDP0000318891, MDP0000318900, MDP0000319086, MDP0000319119, MDP0000319154, MDP0000319263, MDP0000319295, MDP0000319302, MDP0000319317, MDP0000319369, MDP0000319396, MDP0000319404, MDP0000319412, MDP0000319434, MDP0000319444, MDP0000319456, MDP0000319553, MDP0000319618, MDP0000319659, MDP0000319661,
MDP0000319669, MDP0000319753, MDP0000319776, MDP0000319827, MDP0000319853, MDP0000319854, MDP0000319909, MDP0000319920, MDP0000319956, MDP0000319960, MDP0000319976, MDP0000320014, MDP0000320033, MDP0000320059, MDP0000320080, MDP0000320110, MDP0000320114, MDP0000320123, MDP0000320167, MDP0000320196, MDP0000320213, MDP0000320233, MDP0000320276, MDP0000320356, MDP0000320366

Regulon: MDP0000467753 targets
